Organism: Aquipseudomonas campi. Proteins placed by automatic annotation (unreviewed entries).

Sub-pathway: acetoacetate and fumarate from L-phenylalanine
Step 1 of 6: phenylalanine 4-monooxygenase (EC 1.14.16.1). Genes: HNE05_05265 (A0A6M8FEZ2)
  (6R)-L-erythro-5,6,7,8-tetrahydrobiopterin + L-phenylalanine + O2 = (4aS,6R)-4a-hydroxy-L-erythro-5,6,7,8-tetrahydrobiopterin + L-tyrosine [RHEA:20273]

Pathway: L-phenylalanine degradation (amino-acid degradation) in Aquipseudomonas campi.
